DUMP biosynthesis in Aspergillus brasiliensis CBS 101740

Class: Pyrimidine metabolism. Proteins placed by automatic annotation (unreviewed entries).

Sub-pathway: dUMP from dCTP (dUTP route)
Step 2 of 2: dUTP diphosphatase (EC 3.6.1.23). Genes: ASPBRDRAFT_40216 (A0A1L9UTE7)
  dUTP + H2O = dUMP + diphosphate + H(+) [RHEA:10248]
